EMBL GEMs Bacillus kribbensis DSM 17871: Lysine metabolism
Organism: Bacillus kribbensis DSM 17871
6 reactions and 5 genes.
The model file names no subsystems; reactions are grouped by the subsystem or pathway that their identifiers have in BiGG, VMH, KEGG or MetaCyc, so a group may be only a fragment of its pathway.

1. Lysine oxygenase (LYSMO), EC 1.13.12.2
   L-Lysine + O2 → CO2 + H+ + H2O + 5-Aminopentanamide  (cytosol)
   Genes: WP_026694258.1

2. APENTAMAH, EC 3.5.1.30
   H2O + 5-Aminopentanamide → 5-Aminopentanoate + Ammonia  (cytosol)

3. 5-aminopentanoate:2-oxoglutarate aminotransferase (APTNAT), EC 2.6.1.48
   2-Oxoglutarate + 5-Aminopentanoate ⇌ L-Glutamate + 5-Oxopentanoate  (cytosol)
   Genes: WP_026694026.1

4. Glutarate-semialdehyde:NAD+ oxidoreductase (OXPTNDH), EC 1.2.1.20
   H2O + NAD+ + 5-Oxopentanoate → 2 H+ + NADH + Glutarate  (cytosol)
   Genes: WP_026694123.1 or WP_026695109.1 or WP_051348592.1

5. Glutaryl-CoA synthetase (GLCOAS), EC 6.2.1.6
   ATP + CoA + Glutarate → ADP + Phosphate + Glutaryl-CoA  (cytosol)

6. Glutaryl-CoA dehydrogenase (citosol) (GLUTCOADHc), EC 1.3.99.7
   FAD + H+ + Glutaryl-CoA → Crotonoyl-CoA + CO2 + FADH2  (cytosol)